Organism: Boechera stricta
Source: BstrictaCyc enzyme list, placed on PMN pathways by enzyme name (computationally predicted pathway/genome database)

Reaction steps:
1. S-methyl-5'-thioadenosine + phosphate => adenine + S-methyl-5-thio-α-D-ribose 1-phosphate (EC 2.4.2.28)
   enzyme: S-methyl-5'-thioadenosine phosphorylase, encoded by Bostr.7867s1343, Bostr.25542s0060

Genes (2): Bostr.7867s1343, Bostr.25542s0060

Pathway name: S-methyl-5'-thioadenosine degradation II

Identifier: PWY-6756
Synonyms: methylthioadenosine degradation II
Pathway class: S-methyl-5'-thioadenosine Degradation
Evidence in the reference record: computational
